# Citrate cycle (TCA cycle) - Polynucleobacter wuianus
KEGG pathway pwu00020
Organism: Polynucleobacter wuianus (Prokaryotes > Bacteria > Betaproteobacteria > Polynucleobacter)
The steps and any description are KEGG's general ones. This genome's genes are matched to them by orthology.
Class: Metabolism > Carbohydrate metabolism

The citrate cycle (TCA cycle, Krebs cycle) is an important aerobic pathway for the final steps of the oxidation of carbohydrates and fatty acids. The cycle starts with acetyl-CoA, the activated form of acetate, derived from glycolysis and pyruvate oxidation for carbohydrates and from beta oxidation of fatty acids. The two-carbon acetyl group in acetyl-CoA is transferred to the four-carbon compound of oxaloacetate to form the six-carbon compound of citrate. In a series of reactions two carbons in citrate are oxidized to CO2 and the reaction pathway supplies NADH for use in the oxidative phosphorylation and other metabolic processes. The pathway also supplies important precursor metabolites including 2-oxoglutarate. At the end of the cycle the remaining four-carbon part is transformed back to oxaloacetate. According to the genome sequence data, many organisms seem to lack genes for the full cycle, but contain genes for specific segments.

Citrate cycle (TCA cycle, Krebs cycle) (module M00009, complete in this genome)
(1) Acetyl-CoA + Oxaloacetate <=> Citrate. Citrate + CoA <=> Acetyl-CoA + H2O + Oxaloacetate (R00351, EC 2.3.3.1). Catalysed by citrate synthase: A8O14_04320.
(2) Citrate <=> Isocitrate. Citrate <=> cis-Aconitate + H2O (R01325, EC 4.2.1.3). Catalysed by aconitate hydratase 2 / 2-methylisocitrate dehydratase: A8O14_05325. Then: Isocitrate <=> cis-Aconitate + H2O (R01900, EC 4.2.1.3). Catalysed by aconitate hydratase 2 / 2-methylisocitrate dehydratase: A8O14_05325. Alternatively: Citrate <=> Isocitrate (R01324, EC 4.2.1.3). Catalysed by aconitate hydratase 2 / 2-methylisocitrate dehydratase: A8O14_05325.
(3) Isocitrate => 2-Oxoglutarate. Isocitrate + NADP+ <=> Oxalosuccinate + NADPH + H+ (R01899, EC 1.1.1.42). Catalysed by isocitrate dehydrogenase: A8O14_01850. Then: Oxalosuccinate <=> 2-Oxoglutarate + CO2 (R00268, EC 1.1.1.42). Catalysed by isocitrate dehydrogenase: A8O14_01850. Alternatively: Isocitrate + NADP+ <=> 2-Oxoglutarate + CO2 + NADPH + H+ (R00267, EC 1.1.1.42). Catalysed by isocitrate dehydrogenase: A8O14_01850.
(4) 2-Oxoglutarate + Enzyme N6-(lipoyl)lysine => [Dihydrolipoyllysine-residue succinyltransferase] S-succinyldihydrolipoyllysine. 2-Oxoglutarate + Thiamin diphosphate <=> 3-Carboxy-1-hydroxypropyl-ThPP + CO2 (R00621, EC 1.2.4.2). Catalysed by 2-oxoglutarate dehydrogenase E1 component: A8O14_04600. Then: 3-Carboxy-1-hydroxypropyl-ThPP + Enzyme N6-(lipoyl)lysine <=> [Dihydrolipoyllysine-residue succinyltransferase] S-succinyldihydrolipoyllysine + Thiamin diphosphate (R03316, EC 1.2.4.2). Catalysed by 2-oxoglutarate dehydrogenase E1 component: A8O14_04600. Alternatively: 2-Oxoglutarate + Enzyme N6-(lipoyl)lysine <=> [Dihydrolipoyllysine-residue succinyltransferase] S-succinyldihydrolipoyllysine + CO2 (R01700, EC 1.2.4.2). Catalysed by 2-oxoglutarate dehydrogenase E1 component: A8O14_04600.
(5) [Dihydrolipoyllysine-residue succinyltransferase] S-succinyldihydrolipoyllysine <=> Succinyl-CoA + Enzyme N6-(dihydrolipoyl)lysine. Succinyl-CoA + Enzyme N6-(dihydrolipoyl)lysine <=> CoA + [Dihydrolipoyllysine-residue succinyltransferase] S-succinyldihydrolipoyllysine (R02570, EC 2.3.1.61). Catalysed by 2-oxoglutarate dehydrogenase E2 component (dihydrolipoamide succinyltransferase): A8O14_04605.
(6) Enzyme N6-(dihydrolipoyl)lysine <=> Enzyme N6-(lipoyl)lysine. Enzyme N6-(dihydrolipoyl)lysine + NAD+ <=> Enzyme N6-(lipoyl)lysine + NADH + H+ (R07618, EC 1.8.1.4). Catalysed by dihydrolipoyl dehydrogenase: A8O14_04155, A8O14_04610.
(7) Succinyl-CoA <=> Succinate. ATP + Succinate + CoA <=> ADP + Orthophosphate + Succinyl-CoA (R00405, EC 6.2.1.5). Catalysed by succinyl-CoA synthetase alpha subunit: A8O14_10095; succinyl-CoA synthetase beta subunit: A8O14_10100.
(8) Succinate <=> Fumarate. Quinone + Succinate <=> Hydroquinone + Fumarate (R02164, EC 1.3.5.1). Catalysed by succinate dehydrogenase flavoprotein subunit: A8O14_04305; succinate dehydrogenase iron-sulfur subunit: A8O14_04310; succinate dehydrogenase cytochrome b subunit: A8O14_04295; succinate dehydrogenase membrane anchor subunit: A8O14_04300; succinate dehydrogenase flavoprotein subunit: A8O14_02420; succinate dehydrogenase iron-sulfur subunit: A8O14_02395; succinate dehydrogenase subunit C: A8O14_02400; succinate dehydrogenase subunit D: A8O14_02405.
(9) Fumarate <=> (S)-Malate. (S)-Malate <=> Fumarate + H2O (R01082, EC 4.2.1.2). Catalysed by fumarate hydratase, class I: A8O14_06430.
(10) (S)-Malate <=> Oxaloacetate. (S)-Malate + NAD+ <=> Oxaloacetate + NADH + H+ (R00342, EC 1.1.1.37). Catalysed by malate dehydrogenase: A8O14_04285.

Pyruvate oxidation, pyruvate => acetyl-CoA (module M00307, complete in this genome)
(1) Pyruvate + Thiamin diphosphate => 2-(alpha-Hydroxyethyl)thiamine diphosphate. Pyruvate + Thiamin diphosphate <=> 2-(alpha-Hydroxyethyl)thiamine diphosphate + CO2 (R00014, EC 1.2.4.1). Catalysed by pyruvate dehydrogenase E1 component: A8O14_04145.
(2) 2-(alpha-Hydroxyethyl)thiamine diphosphate + Enzyme N6-(lipoyl)lysine <=> [Dihydrolipoyllysine-residue acetyltransferase] S-acetyldihydrolipoyllysine + Thiamin diphosphate (R03270, EC 1.2.4.1). Catalysed by pyruvate dehydrogenase E1 component: A8O14_04145.
(3) [Dihydrolipoyllysine-residue acetyltransferase] S-acetyldihydrolipoyllysine <=> Acetyl-CoA + Enzyme N6-(dihydrolipoyl)lysine. Acetyl-CoA + Enzyme N6-(dihydrolipoyl)lysine <=> CoA + [Dihydrolipoyllysine-residue acetyltransferase] S-acetyldihydrolipoyllysine (R02569, EC 2.3.1.12). Catalysed by pyruvate dehydrogenase E2 component (dihydrolipoyllysine-residue acetyltransferase): A8O14_04150.
* Alternative to steps 1-3: Pyruvate => Acetyl-CoA. Pyruvate + CoA + NAD+ <=> Acetyl-CoA + CO2 + NADH + H+ (R00209, EC 1.2.1.104). Catalysed by pyruvate dehydrogenase E1 component: A8O14_04145; dihydrolipoyl dehydrogenase: A8O14_04155, A8O14_04610; pyruvate dehydrogenase E2 component (dihydrolipoyllysine-residue acetyltransferase): A8O14_04150.
(4) Enzyme N6-(dihydrolipoyl)lysine <=> Enzyme N6-(lipoyl)lysine. Reaction R07618 (A8O14_04155, A8O14_04610), as in step 6 of module M00009.

Further reactions
* Oxaloacetate => Phosphoenolpyruvate. GTP + Oxaloacetate <=> GDP + Phosphoenolpyruvate + CO2 (R00431, EC 4.1.1.32). Catalysed by phosphoenolpyruvate carboxykinase (GTP): A8O14_11460.
* Oxaloacetate => Phosphoenolpyruvate. ITP + Oxaloacetate <=> IDP + Phosphoenolpyruvate + CO2 (R00726, EC 4.1.1.32). Catalysed by phosphoenolpyruvate carboxykinase (GTP): A8O14_11460.

Modules complete in this genome
* Citrate cycle, first carbon oxidation, oxaloacetate => 2-oxoglutarate (M00010)
* Citrate cycle, second carbon oxidation, 2-oxoglutarate => oxaloacetate (M00011)
* Gluconeogenesis, oxaloacetate => fructose-6P (M00003)
* Citrate cycle (TCA cycle, Krebs cycle) (M00009)
* Pyruvate oxidation, pyruvate => acetyl-CoA (M00307)
